L-arginine biosynthesis in Amphilophus citrinellus

Class: Amino-acid biosynthesis. Proteins placed by automatic annotation (unreviewed entries).

Sub-pathway: L-arginine from L-ornithine and carbamoyl phosphate
Step 2 of 3: argininosuccinate synthase (EC 6.3.4.5). Genes: ENSACIG00000019637.1 (A0A3Q0SRE3)
  L-citrulline + L-aspartate + ATP = 2-(N(omega)-L-arginino)succinate + AMP + diphosphate + H(+) [RHEA:10932]
